Pathway: Glycerophospholipid metabolism - Phaeodactylum tricornutum
KEGG pathway pti00564
Organism: Phaeodactylum tricornutum (Eukaryotes > Protists > Stramenopiles > Diatoms)
Projected from a reference pathway through KEGG orthologs, so not all of it need apply to this organism.
Class: Metabolism > Lipid metabolism

Phosphatidylethanolamine (PE) biosynthesis, ethanolamine => PE (module M00092, complete in this genome):
1) Ethanolamine => Ethanolamine phosphate. ATP + Ethanolamine <=> ADP + Ethanolamine phosphate (R01468, EC 2.7.1.82). Catalysed by ethanolamine kinase: PHATRDRAFT_48664.
2) Ethanolamine phosphate => CDP-ethanolamine. CTP + Ethanolamine phosphate <=> Diphosphate + CDP-ethanolamine (R02038, EC 2.7.7.14). Catalysed by ethanolamine-phosphate cytidylyltransferase: PHATRDRAFT_40163.
3) CDP-ethanolamine => Phosphatidylethanolamine. CDP-ethanolamine + 1,2-Diacyl-sn-glycerol <=> CMP + Phosphatidylethanolamine (R02057, EC 2.7.8.1). Catalysed by ethanolaminephosphotransferase: PHATRDRAFT_33864, PHATRDRAFT_37086.

Further reactions:
* Phosphatidate => CDP-diacylglycerol. CTP + Phosphatidate <=> Diphosphate + CDP-diacylglycerol (R01799, EC 2.7.7.41). Catalysed by phosphatidate cytidylyltransferase: PHATRDRAFT_7678, PHATRDRAFT_bd559.
* Phosphatidylcholine => Phosphatidate. Phosphatidylcholine + H2O <=> Phosphatidate + Choline (R01310, EC 3.1.4.4). Catalysed by phospholipase D1/2: PHATRDRAFT_12431.
* Phosphatidate => 1,2-Diacyl-sn-glycerol. Phosphatidate + H2O <=> 1,2-Diacyl-sn-glycerol + Orthophosphate (R02239, EC 3.1.3.4). Catalysed by phosphatidate phosphatase LPIN: PHATRDRAFT_43773.
* 1,2-Diacyl-sn-glycerol => Phosphatidate. ATP + 1,2-Diacyl-sn-glycerol <=> ADP + Phosphatidate (R02240, EC 2.7.1.107). Catalysed by diacylglycerol kinase (ATP): PHATRDRAFT_14202.
* Phosphatidylcholine => 1-Acyl-sn-glycero-3-phosphocholine. Phosphatidylcholine + H2O <=> 1-Acyl-sn-glycero-3-phosphocholine + Fatty acid (R01315, EC 3.1.1.4). Catalysed by TAG lipase / steryl ester hydrolase / phospholipase A2 / LPA acyltransferase: PHATRDRAFT_1971.
* sn-Glycerol 3-phosphate <=> Glycerone phosphate. sn-Glycerol 3-phosphate + NAD+ <=> Glycerone phosphate + NADH + H+ (R00842, EC 1.1.1.8). Catalysed by glycerol-3-phosphate dehydrogenase (NAD+): PHATRDRAFT_8975, PHATRDRAFT_bd1880, PHATR_36821.
* 1-Acyl-sn-glycerol 3-phosphate => Phosphatidate. Phosphatidate + CoA <=> 1-Acyl-sn-glycerol 3-phosphate + Acyl-CoA (R02241, EC 2.3.1.51). Catalysed by 1-acyl-sn-glycerol-3-phosphate acyltransferase: PHATRDRAFT_11916, LPT1 (PHATRDRAFT_43099); lysophospholipid acyltransferase 1/2: PHATRDRAFT_20460; TAG lipase / steryl ester hydrolase / phospholipase A2 / LPA acyltransferase: PHATRDRAFT_1971.
* sn-Glycerol 3-phosphate <=> Glycerone phosphate. sn-Glycerol 3-phosphate + FAD <=> Glycerone phosphate + FADH2 (R00848, EC 1.1.5.3). Catalysed by glycerol-3-phosphate dehydrogenase: PHATRDRAFT_1129.
* sn-Glycerol 3-phosphate => 1-Acyl-sn-glycerol 3-phosphate. sn-Glycerol 3-phosphate + Acyl-CoA <=> 1-Acyl-sn-glycerol 3-phosphate + CoA (R00851, EC 2.3.1.15). Catalysed by glycerol-3-phosphate O-acyltransferase: PHATRDRAFT_50031; glycerol-3-phosphate O-acyltransferase / dihydroxyacetone phosphate acyltransferase: GPT1 (PHATRDRAFT_54709).
* 2-Acyl-sn-glycero-3-phosphocholine => sn-Glycero-3-phosphocholine. 2-Acyl-sn-glycero-3-phosphocholine + H2O <=> sn-Glycero-3-phosphocholine + Fatty acid (R02747, EC 3.1.1.5). Catalysed by lysophospholipase II: PHATRDRAFT_33720, PHATRDRAFT_52268.
* Phosphatidylethanolamine => Phosphatidate. Phosphatidylethanolamine + H2O <=> Ethanolamine + Phosphatidate (R02051, EC 3.1.4.4). Catalysed by phospholipase D1/2: PHATRDRAFT_12431.
* Ethanolamine phosphate => Acetaldehyde. Ethanolamine phosphate + H2O <=> Acetaldehyde + Ammonia + Orthophosphate (R00748, EC 4.2.3.2). Catalysed by ethanolamine-phosphate phospho-lyase: PHATR_52110.
* Phosphatidylethanolamine => 1-Acyl-sn-glycero-3-phosphoethanolamine. Phosphatidylethanolamine + H2O <=> 1-Acyl-sn-glycero-3-phosphoethanolamine + Fatty acid (R02053, EC 3.1.1.4). Catalysed by TAG lipase / steryl ester hydrolase / phospholipase A2 / LPA acyltransferase: PHATRDRAFT_1971.
* 1-Acyl-sn-glycero-3-phosphoethanolamine => Phosphatidylethanolamine. Phosphatidylethanolamine + CoA <=> 1-Acyl-sn-glycero-3-phosphoethanolamine + Acyl-CoA (R04480, EC 2.3.1.23). Catalysed by lysophospholipid acyltransferase 1/2: PHATRDRAFT_20460.
* 2-Acyl-sn-glycero-3-phosphoethanolamine => sn-Glycero-3-phosphoethanolamine. 2-Acyl-sn-glycero-3-phosphoethanolamine + H2O <=> Fatty acid + sn-Glycero-3-phosphoethanolamine (R03417, EC 3.1.1.5). Catalysed by lysophospholipase II: PHATRDRAFT_33720, PHATRDRAFT_52268.
* CDP-diacylglycerol => Phosphatidylglycerophosphate. CDP-diacylglycerol + sn-Glycerol 3-phosphate <=> CMP + Phosphatidylglycerophosphate (R01801, EC 2.7.8.5). Catalysed by CDP-diacylglycerol---glycerol-3-phosphate 3-phosphatidyltransferase: PHATRDRAFT_47576.
* Phosphatidylglycerophosphate => Phosphatidylglycerol. Phosphatidylglycerophosphate + H2O <=> Phosphatidylglycerol + Orthophosphate (R02029, EC 3.1.3.27). Catalysed by phosphatidylglycerophosphatase: PHATRDRAFT_6288.
* Cardiolipin => Monolysocardiolipin. Cardiolipin + H2O <=> Monolysocardiolipin + Fatty acid (R09038, EC 3.1.1.-). Catalysed by cardiolipin-specific phospholipase: PHATRDRAFT_54974.
* 1-Acyl-sn-glycero-3-phosphoserine => Phosphatidylserine. Acyl-CoA + 1-Acyl-sn-glycero-3-phosphoserine <=> CoA + Phosphatidylserine (R09035, EC 2.3.1.-). Catalysed by lysophospholipid acyltransferase 1/2: PHATRDRAFT_20460.
* L-Serine => Ethanolamine. L-Serine <=> Ethanolamine + CO2 (R12757, EC 4.1.1.-). Catalysed by serine decarboxylase: PHATRDRAFT_2217.

Modules complete in this genome:
* Phosphatidylethanolamine (PE) biosynthesis, ethanolamine => PE (M00092)
